CTP biosynthesis via salvage pathway in Pseudocercospora eumusae

Class: Pyrimidine metabolism. Proteins placed by automatic annotation (unreviewed entries).

Sub-pathway: CTP from cytidine
Step 1 of 3: uridine/cytidine kinase (EC 2.7.1.48). Genes: AC578_9366 (A0A139H1L1)
  uridine + ATP = UMP + ADP + H(+) [RHEA:16825]
  cytidine + ATP = CMP + ADP + H(+) [RHEA:24674]
